A KEGG organism pathway
Organism: Amycolatopsis rhabdoformis (Prokaryotes > Bacteria > Actinomycetota > Amycolatopsis)
Derived from the reference map by orthology, which does not show that the pathway is active here.
Only part of this genome's gene assignments is listed here.

Reaction sequence 1 (genes listed for only part of it)
1) CO2 + D-Ribulose 1,5-bisphosphate => 3-Phospho-D-glycerate. Reaction R00024.
2) 3-Phospho-D-glycerate => 3-Phospho-D-glyceroyl phosphate. Reaction R01512.
3) 3-Phospho-D-glyceroyl phosphate => D-Glyceraldehyde 3-phosphate. D-Glyceraldehyde 3-phosphate + Orthophosphate + NAD+ <=> 3-Phospho-D-glyceroyl phosphate + NADH + H+ (R01061, EC 1.2.1.12). Catalysed by glyceraldehyde 3-phosphate dehydrogenase (phosphorylating): gap (VSH64_03330).
4) D-Glyceraldehyde 3-phosphate <=> Glycerone phosphate (R01015, EC 5.3.1.1). Catalysed by triosephosphate isomerase (TIM): tpiA (VSH64_03340).
5) D-Glyceraldehyde 3-phosphate + Glycerone phosphate => D-Fructose 1,6-bisphosphate. D-Fructose 1,6-bisphosphate <=> Glycerone phosphate + D-Glyceraldehyde 3-phosphate (R01068, EC 4.1.2.13). Catalysed by fructose-bisphosphate aldolase, class II: VSH64_03485.
6) D-Fructose 1,6-bisphosphate => D-Fructose 6-phosphate. Reaction R00762.
7) D-Fructose 6-phosphate + D-Glyceraldehyde 3-phosphate <=> D-Erythrose 4-phosphate + D-Xylulose 5-phosphate (R01067, EC 2.2.1.1). Catalysed by transketolase: tkt (VSH64_03400), tkt (VSH64_21030).
8) D-Erythrose 4-phosphate + Glycerone phosphate => Sedoheptulose 1,7-bisphosphate. Sedoheptulose 1,7-bisphosphate <=> Glycerone phosphate + D-Erythrose 4-phosphate (R01829, EC 4.1.2.13). Catalysed by fructose-bisphosphate aldolase, class II: VSH64_03485.
9) From the product of step 7: D-Erythrose 4-phosphate + D-Fructose 6-phosphate => Sedoheptulose 7-phosphate + D-Glyceraldehyde 3-phosphate. Sedoheptulose 7-phosphate + D-Glyceraldehyde 3-phosphate <=> D-Erythrose 4-phosphate + D-Fructose 6-phosphate (R08575, EC 2.2.1.2). Catalysed by transaldolase: tal (VSH64_03395), tal (VSH64_09780).
10) From the product of step 8: Sedoheptulose 1,7-bisphosphate => Sedoheptulose 7-phosphate. Reaction R01845.
11) Sedoheptulose 7-phosphate + D-Glyceraldehyde 3-phosphate <=> D-Ribose 5-phosphate + D-Xylulose 5-phosphate (R01641, EC 2.2.1.1). Catalysed by transketolase: tkt.
12) D-Ribose 5-phosphate <=> D-Ribulose 5-phosphate (R01056, EC 5.3.1.6). Catalysed by ribose 5-phosphate isomerase B: VSH64_21080.
13) From the product of step 11: D-Xylulose 5-phosphate => D-Ribulose 5-phosphate. D-Ribulose 5-phosphate <=> D-Xylulose 5-phosphate (R01529, EC 5.1.3.1). Catalysed by ribulose-phosphate 3-epimerase: rpe (VSH64_03180), rpe (VSH64_21040).
14) D-Ribulose 5-phosphate => D-Ribulose 1,5-bisphosphate. Reaction R01523.

The pathway described above: Carbon fixation in photosynthetic organisms - Amycolatopsis rhabdoformis
KEGG pathway arhd00710
Class: Metabolism > Energy metabolism
